tRNA charging in Chlorella ohadii
Subsystem of Chlorella Ohadii GEM (fayazsoleymani/c_ohadii_GEM), a genome-scale metabolic model of Chlorella ohadii. It holds 21 reactions and 33 genes.
The model file names no subsystems; reactions are grouped by the subsystem or pathway that their identifiers have in BiGG, VMH, KEGG or MetaCyc, so a group may be only a fragment of its pathway.

reaction | equation | compartment | EC | gene rule | PMID
glutaminyl-tRNA synthetase;glutaminemdashtRNA ligase | GLN-tRNAs + ATP + L-glutamine → AMP + Charged-GLN-tRNAs + diphosphate | cytoplasm | 6.1.1.18 | KAI7843367.1 and KAI7845298.1 | -
alaninemdashtRNA ligase | ALA-tRNAs + L-alanine + ATP → AMP + Charged-ALA-tRNAs + diphosphate | cytoplasm | 6.1.1.7 | KAI7846193.1 | -
valinemdashtRNA ligase | ATP + VAL-tRNAs + L-valine → Charged-VAL-tRNAs + AMP + diphosphate | mitochondrion | 6.1.1.9 | KAI7841218.1 and KAI7841219.1 and KAI7844090.1 | -
leucinemdashtRNA ligase | ATP + LEU-tRNAs + L-leucine → Charged-LEU-tRNAs + AMP + diphosphate | mitochondrion | 6.1.1.4 | KAI7845340.1 | -
aspartyl-tRNAAsp synthetase;aspartatemdashtRNA ligase;aspartyl-tRNA synthetase | ASP-tRNAs + L-aspartate + ATP → AMP + Charged-ASP-tRNAs + diphosphate | cytoplasm | 6.1.1.23, 6.1.1.12 | KAI7835816.1 and KAI7837224.1 | -
methioninemdashtRNA ligase | Elongation-tRNAMet + ATP + L-methionine → AMP + Charged-MET-tRNAs + diphosphate | cytoplasm | 6.1.1.10 | KAI7842590.1 and KAI7845382.1 and KAI7845383.1 | -
glutamyl-tRNAGlu synthetase;glutamatemdashtRNA ligase | ATP + GLT-tRNAs + L-glutamate → Charged-GLT-tRNAs + AMP + diphosphate | mitochondrion | 6.1.1.17 | KAI7838189.1 | -
cysteinemdashtRNA ligase | CYS-tRNAs + L-cysteine + ATP → AMP + Charged-CYS-tRNAs + diphosphate | cytoplasm | 6.1.1.16 | KAI7841268.1 | -
tyrosinemdashtRNA ligase | ATP + TYR-tRNAs + L-tyrosine → Charged-TYR-tRNAs + AMP + diphosphate | mitochondrion | 6.1.1.1 | KAI7837924.1 or KAI7837925.1 | -
tryptophanmdashtRNA ligase | ATP + TRP-tRNAs + L-tryptophan → Charged-TRP-tRNAs + AMP + diphosphate | mitochondrion | 6.1.1.2 | KAI7839020.1 | -
threoninemdashtRNA ligase | THR-tRNAs + L-threonine + ATP → AMP + Charged-THR-tRNAs + diphosphate | cytoplasm | 6.1.1.3 | KAI7835328.1 or KAI7840998.1 | -
asparaginyl-tRNA synthetase;asparaginemdashtRNA ligase | ASN-tRNAs + ATP + L-asparagine → AMP + Charged-ASN-tRNAs + diphosphate | cytoplasm | 6.1.1.22 | KAI7843684.1 | -
argininemdashtRNA ligase | ARG-tRNAs + L-arginine + ATP → AMP + Charged-ARG-tRNAs + diphosphate | cytoplasm | 6.1.1.19 | KAI7841040.1 | -
glycinemdashtRNA ligase | ATP + GLY-tRNAs + glycine → Charged-GLY-tRNAs + AMP + diphosphate | mitochondrion | 6.1.1.14 | KAI7841742.1 | -
lysinemdashtRNA ligase | LYS-tRNAs + L-lysine + ATP → AMP + Charged-LYS-tRNAs + diphosphate | cytoplasm | 6.1.1.6 | KAI7835655.1 and KAI7836054.1 | -
methioninemdashtRNA ligase | Initiation-tRNAmet + ATP + L-methionine → AMP + diphosphate + L-methionyl-tRNAfmet | cytoplasm | 6.1.1.10 | KAI7842590.1 and KAI7845382.1 and KAI7845383.1 | -
phenylalaninemdashtRNA ligase | PHE-tRNAs + ATP + L-phenylalanine → AMP + Charged-PHE-tRNAs + diphosphate | cytoplasm | 6.1.1.20 | KAI7835962.1 and KAI7838314.1 | -
isoleucinemdashtRNA ligase | ATP + ILE-tRNAs + L-isoleucine → Charged-ILE-tRNAs + AMP + diphosphate | mitochondrion | 6.1.1.5 | KAI7846319.1 | -
prolinemdashtRNA ligase | PRO-tRNAs + L-proline + ATP → AMP + Charged-PRO-tRNAs + diphosphate | cytoplasm | 6.1.1.15 | KAI7835554.1 and KAI7837371.1 and KAI7845298.1 | -
seryl-tRNAser synthetase;L-serine:tRNASer ligase (AMP-forming)_mitochondrion | ATP + L-serine + SER-tRNAs → AMP + diphosphate + Charged-SER-tRNAs | mitochondrion | 6.1.1.11 | KAI7836726.1 and KAI7841623.1 | -
histidinemdashtRNA ligase_mitochondrion | ATP + L-histidine + HIS-tRNAs → AMP + diphosphate + Charged-HIS-tRNAs | mitochondrion | 6.1.1.21 | KAI7841786.1 or KAI7844654.1 | -

Genes: KAI7843367.1, KAI7845298.1, KAI7846193.1, KAI7841218.1, KAI7841219.1, KAI7844090.1, KAI7845340.1, KAI7835816.1, KAI7837224.1, KAI7842590.1, KAI7845382.1, KAI7845383.1, KAI7838189.1, KAI7841268.1, KAI7837924.1, KAI7837925.1, KAI7839020.1, KAI7835328.1, KAI7840998.1, KAI7843684.1, KAI7841040.1, KAI7841742.1, KAI7835655.1, KAI7836054.1, KAI7835962.1, KAI7838314.1, KAI7846319.1, KAI7835554.1, KAI7837371.1, KAI7836726.1, KAI7841623.1, KAI7841786.1, KAI7844654.1